A KEGG organism pathway
Organism: Arabidopsis thaliana (thale cress) (Eukaryotes > Plants > Eudicots > Mustard family)

[Reactions]
- Formamide => Ammonia. Formamide + H2O <=> Formate + Ammonia (R00524, EC 3.5.1.49). Catalysed by formamidase: AT4G37550, AT4G37560.
- alpha-Aminopropiononitrile => Alanine. alpha-Aminopropiononitrile + 2 H2O <=> Alanine + Ammonia (R03542, EC 3.5.5.1). Catalysed by nitrilase: NIT2 (AT3G44300), NIT1 (AT3G44310), NIT3 (AT3G44320).
- gamma-Amino-gamma-cyanobutanoate => Glutamate. gamma-Amino-gamma-cyanobutanoate + 2 H2O <=> Glutamate + Ammonia (R01887, EC 3.5.5.1). Catalysed by nitrilase: NIT2, NIT1, NIT3.
- Hydrogen cyanide + L-Cysteine => 3-Cyano-L-alanine. L-Cysteine + Hydrogen cyanide <=> Hydrogen sulfide + 3-Cyano-L-alanine (R03524, EC 4.4.1.9). Catalysed by L-3-cyanoalanine synthase/ cysteine synthase: CYSC1 (AT3G61440).
- 3-Cyano-L-alanine => L-Aspartate. 3-Cyano-L-alanine + 2 H2O <=> L-Aspartate + Ammonia (R00486, EC 3.5.5.4). Catalysed by beta-cyano-L-alanine hydratase/nitrilase: NIT4 (AT5G22300).
- L-Asparagine => L-Aspartate. L-Asparagine + H2O <=> L-Aspartate + Ammonia (R00485, EC 3.5.1.1). Catalysed by L-asparaginase / beta-aspartyl-peptidase: ASPGB1 (AT3G16150), ASPGA1 (AT5G08100).
- 3-Cyano-L-alanine => L-Asparagine. L-Asparagine <=> 3-Cyano-L-alanine + H2O (R01267, EC 3.5.5.4, 4.2.1.65). Catalysed by beta-cyano-L-alanine hydratase/nitrilase: NIT4.
- 3-Cyano-L-alanine => gamma-Glutamyl-beta-cyanoalanine. 3-Cyano-L-alanine + L-Glutamate <=> gamma-Glutamyl-beta-cyanoalanine + H2O (R03970, EC 2.3.2.2). Catalysed by gamma-glutamyltranspeptidase / glutathione hydrolase / leukotriene-C4 hydrolase: GGT3 (AT1G69820), GGT4 (AT4G29210), GGT1 (AT4G39640), GGT2 (AT4G39650).
- 3-Aminopropiononitrile => gamma-Glutamyl-beta-aminopropiononitrile. 3-Aminopropiononitrile + L-Glutamate <=> gamma-Glutamyl-beta-aminopropiononitrile + H2O (R03971, EC 2.3.2.2). Catalysed by gamma-glutamyltranspeptidase / glutathione hydrolase / leukotriene-C4 hydrolase: GGT3, GGT4, GGT1, GGT2.
- Dhurrin => (S)-4-Hydroxymandelonitrile. Dhurrin + H2O <=> (S)-4-Hydroxymandelonitrile + beta-D-Glucose (R10035, EC 3.2.1.21). Catalysed by beta-glucosidase: BGLU11 (AT1G02850), BGLU40 (AT1G26560), BGLU1 (AT1G45191), BGLU4 (AT1G60090), BGLU5 (AT1G60260), BGLU6 (AT1G60270), BGLU21 (AT1G66270), BGLU22 (AT1G66280), ATA27 (AT1G75940), BGLU14 (AT2G25630), BGLU33 (AT2G32860), BGLU15 (AT2G44450), BGLU28 (AT2G44460), BGLU29 (AT2G44470), BGLU17 (AT2G44480), PEN2 (AT2G44490), BGLU25 (AT3G03640), PYK10 (AT3G09260), BGLU19 (AT3G21370), AT3G47050, BGLU27 (AT3G60120), BGLU16 (AT3G60130), DIN2 (AT3G60140), BGLU7 (AT3G62740), BGLU8 (AT3G62750), BGLU3 (AT4G22100), BGLU9 (AT4G27820), BGLU10 (AT4G27830), BGLU2 (AT5G16580), BGLU31 (AT5G24540), BGLU32 (AT5G24550), BGLU24 (AT5G28510), BGLU42 (AT5G36890), BGLU12 (AT5G42260), BGLU13 (AT5G44640), BGLU41 (AT5G54570); beta-glucosidase: AT3G47000, AT3G47010, AT3G47040, AT5G04885, AT5G20940, AT5G20950; beta-glucosidase: BGLU45 (AT1G61810), BGLU46 (AT1G61820), BGLU43 (AT3G18070), BGLU44 (AT3G18080), BGLU47 (AT4G21760).
- Glycine <=> L-Serine. 5,10-Methylenetetrahydrofolate + Glycine + H2O <=> Tetrahydrofolate + L-Serine (R00945, EC 2.1.2.1). Catalysed by glycine hydroxymethyltransferase: SHM6 (AT1G22020), SHM7 (AT1G36370), EDA36 (AT4G13890), SHM4 (AT4G13930), SHM3 (AT4G32520), SHM1 (AT4G37930), SHM2 (AT5G26780).
- L-Phenylalanine => N-Hydroxy-L-phenylalanine. L-Phenylalanine + Oxygen + [Reduced NADPH---hemoprotein reductase] <=> N-Hydroxy-L-phenylalanine + [Oxidized NADPH---hemoprotein reductase] + H2O (R09579, EC 1.14.14.40). Catalysed by phenylalanine N-monooxygenase: CYP79A2 (AT5G05260), CYP79A3P (AT5G35917).
- N-Hydroxy-L-phenylalanine => N,N-Dihydroxy-L-phenylalanine. N-Hydroxy-L-phenylalanine + Oxygen + [Reduced NADPH---hemoprotein reductase] <=> N,N-Dihydroxy-L-phenylalanine + [Oxidized NADPH---hemoprotein reductase] + H2O (R09580, EC 1.14.14.40). Catalysed by phenylalanine N-monooxygenase: CYP79A2, CYP79A3P.
- N,N-Dihydroxy-L-phenylalanine => (E)-Phenylacetaldoxime. N,N-Dihydroxy-L-phenylalanine <=> (E)-Phenylacetaldoxime + CO2 + H2O (R09581, EC 1.14.14.40). Catalysed by phenylalanine N-monooxygenase: CYP79A2, CYP79A3P.
- Mandelonitrile => Hydrogen cyanide. Mandelonitrile <=> Hydrogen cyanide + Benzaldehyde (R01767, EC 4.1.2.10). Catalysed by (R)-mandelonitrile lyase: AT1G73050; (R)-mandelonitrile lyase: MES5 (AT5G10300).
- Prunasin => Mandelonitrile. Prunasin + H2O <=> Mandelonitrile + D-Glucose (R02558, EC 3.2.1.21). Catalysed by beta-glucosidase: BGLU11, BGLU40, BGLU1, BGLU4, BGLU5, BGLU6, BGLU21, BGLU22, ATA27, BGLU14, BGLU33, BGLU15, BGLU28, BGLU29, BGLU17, PEN2, BGLU25, PYK10, BGLU19, AT3G47050, BGLU27, BGLU16, DIN2, BGLU7, BGLU8, BGLU3, BGLU9, BGLU10, BGLU2, BGLU31, BGLU32, BGLU24, BGLU42, BGLU12, BGLU13, BGLU41; beta-glucosidase: AT3G47000, AT3G47010, AT3G47040, AT5G04885, AT5G20940, AT5G20950; beta-glucosidase: BGLU45, BGLU46, BGLU43, BGLU44, BGLU47.
- Amygdalin => Prunasin. Prunasin + D-Glucose <=> Amygdalin + H2O (R02985, EC 3.2.1.21). Catalysed by beta-glucosidase: BGLU11, BGLU40, BGLU1, BGLU4, BGLU5, BGLU6, BGLU21, BGLU22, ATA27, BGLU14, BGLU33, BGLU15, BGLU28, BGLU29, BGLU17, PEN2, BGLU25, PYK10, BGLU19, AT3G47050, BGLU27, BGLU16, DIN2, BGLU7, BGLU8, BGLU3, BGLU9, BGLU10, BGLU2, BGLU31, BGLU32, BGLU24, BGLU42, BGLU12, BGLU13, BGLU41; beta-glucosidase: AT3G47000, AT3G47010, AT3G47040, AT5G04885, AT5G20940, AT5G20950; beta-glucosidase: BGLU45, BGLU46, BGLU43, BGLU44, BGLU47.
- Lotaustralin => (2R)-2-Hydroxy-2-methylbutanenitrile. Lotaustralin + H2O <=> (2R)-2-Hydroxy-2-methylbutanenitrile + beta-D-Glucose (R10039, EC 3.2.1.21). Catalysed by beta-glucosidase: BGLU11, BGLU40, BGLU1, BGLU4, BGLU5, BGLU6, BGLU21, BGLU22, ATA27, BGLU14, BGLU33, BGLU15, BGLU28, BGLU29, BGLU17, PEN2, BGLU25, PYK10, BGLU19, AT3G47050, BGLU27, BGLU16, DIN2, BGLU7, BGLU8, BGLU3, BGLU9, BGLU10, BGLU2, BGLU31, BGLU32, BGLU24, BGLU42, BGLU12, BGLU13, BGLU41; beta-glucosidase: AT3G47000, AT3G47010, AT3G47040, AT5G04885, AT5G20940, AT5G20950; beta-glucosidase: BGLU45, BGLU46, BGLU43, BGLU44, BGLU47.
- Linamarin => Acetone cyanohydrin. Linamarin + H2O <=> Acetone cyanohydrin + beta-D-Glucose (R10040, EC 3.2.1.21). Catalysed by beta-glucosidase: BGLU11, BGLU40, BGLU1, BGLU4, BGLU5, BGLU6, BGLU21, BGLU22, ATA27, BGLU14, BGLU33, BGLU15, BGLU28, BGLU29, BGLU17, PEN2, BGLU25, PYK10, BGLU19, AT3G47050, BGLU27, BGLU16, DIN2, BGLU7, BGLU8, BGLU3, BGLU9, BGLU10, BGLU2, BGLU31, BGLU32, BGLU24, BGLU42, BGLU12, BGLU13, BGLU41; beta-glucosidase: AT3G47000, AT3G47010, AT3G47040, AT5G04885, AT5G20940, AT5G20950; beta-glucosidase: BGLU45, BGLU46, BGLU43, BGLU44, BGLU47.

[Compounds on the reference map, across all species]
Ammonia; Glycine; L-Aspartate; L-Serine; L-Phenylalanine; L-Tyrosine; L-Cysteine; L-Asparagine; L-Valine; Glutamate; L-Isoleucine; Formamide; Mandelonitrile; Prunasin; Hydrogen cyanide; Alanine; Linamarin; 3-Cyano-L-alanine; Acetone cyanohydrin; N-Hydroxy-L-tyrosine; (E)-2-Methylpropanal oxime; (S)-4-Hydroxymandelonitrile; (E)-4-Hydroxyphenylacetaldoxime; Dhurrin; 3-Aminopropiononitrile; gamma-Glutamyl-beta-cyanoalanine; alpha-Aminopropiononitrile; gamma-Amino-gamma-cyanobutanoate; gamma-Glutamyl-beta-aminopropiononitrile; Amygdalin; Lotaustralin; N,N-Dihydroxy-L-tyrosine; Phenylacetonitrile; (Z)-Phenylacetaldehyde oxime; (2R)-2-Hydroxy-2-methylbutanenitrile; (E)-2-Methylbutanal oxime; N-Hydroxy-L-phenylalanine; (E)-Phenylacetaldoxime; N,N-Dihydroxy-L-phenylalanine; N-Hydroxy-L-isoleucine; N,N-Dihydroxy-L-isoleucine; (Z)-2-Methylbutanal oxime; N-Hydroxy-L-valine; N,N-Dihydroxy-L-valine; (Z)-2-Methylpropanal oxime

Name of this pathway: Cyanoamino acid metabolism - Arabidopsis thaliana (thale cress)
KEGG pathway ath00460
Class: Metabolism > Metabolism of other amino acids

[Related pathways]
- Alanine, aspartate and glutamate metabolism; Glycine, serine and threonine metabolism; Cysteine and methionine metabolism; Valine, leucine and isoleucine biosynthesis; Tyrosine metabolism; Phenylalanine metabolism; beta-Alanine metabolism; Selenocompound metabolism; D-Amino acid metabolism; Glutathione metabolism; Nitrogen metabolism

[References]
- Maruyama A et al. Beta-cyanoalanine synthase and cysteine synthase from potato: molecular cloning, biochemical characterization, and spatial and hormonal regulation. Plant Mol Biol 46:749-60 (2001) doi:10.1023/A:1011629703784
- Andersen MD et al. Cytochromes P-450 from cassava (Manihot esculenta Crantz) catalyzing the first steps in the biosynthesis of the cyanogenic glucosides linamarin and lotaustralin. Cloning, functional expression in Pichia pastoris, and substrate specificity of the isolated recombinant enzymes. J Biol Chem 275:1966-75 (2000) doi:10.1074/jbc.275.3.1966
- Hickel A et al. Hydroxynitrile lyases: Functions and properties Physiol Plant 98:891-898 (1996) doi:10.1111/j.1399-3054.1996.tb06700.x
